Organism: Marchantia polymorpha
Source: MapMan bin assignment (PLAZA 5.0)

Kinase (1):
Mapoly0122s0046

MapMan bin: Carbohydrate metabolism > nucleotide sugar biosynthesis > UDP-N-acetylglucosamine biosynthesis > salvage biosynthesis
Identifier: 3.13.9.2
Parent bin: Carbohydrate metabolism > nucleotide sugar biosynthesis > UDP-N-acetylglucosamine biosynthesis
Child terms with annotated genes: Carbohydrate metabolism > nucleotide sugar biosynthesis > UDP-N-acetylglucosamine biosynthesis > salvage biosynthesis > N-acetylglucosamine kinase (1)
